Organism: Enterovibrio norvegicus FF-454. Proteins placed by automatic annotation (unreviewed entries).

Member: D-glycero-beta-D-manno-heptose 1-phosphate adenylyltransferase (EC 2.7.7.70); D-glycero-beta-D-manno-heptose-7-phosphate kinase (EC 2.7.1.167). Genes: hldE (A1OK_10705, A0A1E5C4K5)
  D-glycero-beta-D-manno-heptose 1-phosphate + ATP + H(+) = ADP-D-glycero-beta-D-manno-heptose + diphosphate [RHEA:27465]
  D-glycero-beta-D-manno-heptose 7-phosphate + ATP = D-glycero-beta-D-manno-heptose 1,7-bisphosphate + ADP + H(+) [RHEA:27473]
Member: lipid IVA 3-deoxy-D-manno-octulosonic acid transferase (EC 2.4.99.12). Genes: A1OK_00285 (A0A1E5CFV0)
  lipid IVA (E. coli) + CMP-3-deoxy-beta-D-manno-octulosonate = alpha-Kdo-(2->6)-lipid IVA (E. coli) + CMP + H(+) [RHEA:28066]
Member: 3-deoxy-D-manno-octulosonic acid kinase (EC 2.7.1.166). Genes: kdkA (A1OK_00280, A0A1E5CFW7)
  an alpha-Kdo-(2->6)-lipid IVA + ATP = a 4-O-phospho-alpha-Kdo-(2->6)-lipid IVA + ADP + H(+) [RHEA:74271]

Pathway: LPS core biosynthesis (bacterial outer membrane biogenesis) in Enterovibrio norvegicus FF-454.
